Organism: Anoxybacter fermentans DY22613, genome GCF_003991135.1 (Clostridia); 6 of 11 orthologous groups of one pathway present.

- Gdh, Glucose 1-dehydrogenase (COG1063; EC 1.1.1.47): BBF96_RS00065 (WP_127015269.1, 347 aa)
  (1) D-glucose + NADP(+) = D-glucono-1,5-lactone + NADPH + H(+). (2) D-glucose + NAD(+) = D-glucono-1,5-lactone + NADH + H(+)
- GntF, Gluconate kinase (COG1070; EC 2.7.1.12): BBF96_RS01485 (WP_127015512.1, 506 aa), BBF96_RS14650 (WP_127017840.1, 512 aa)
  D-gluconate + ATP = 6-phospho-D-gluconate + ADP + H(+)
- CutA, Glyceraldehyde dehydrogenase large chain (COG1529; EC 1.2.99.8): BBF96_RS03805 (WP_127015911.1, 767 aa), BBF96_RS04280 (WP_127015998.1, 777 aa), BBF96_RS09770 (WP_127016974.1, 757 aa), BBF96_RS17055 (WP_127016939.1, 333 aa), BBF96_RS17060 (WP_127016940.1, 423 aa)
  D-glyceraldehyde + A + H2O = (R)-glycerate + AH2 + H(+)
- CutB, Glyceraldehyde dehydrogenase medium chain (COG1319; EC 1.2.99.8): BBF96_RS03810 (WP_127015912.1, 289 aa), BBF96_RS04270 (WP_127015996.1, 288 aa), BBF96_RS09590 (WP_164730993.1, 289 aa), BBF96_RS09780 (WP_127016976.1, 280 aa)
  D-glyceraldehyde + A + H2O = (R)-glycerate + AH2 + H(+)
- CutC, Glyceraldehyde dehydrogenase small chain (COG2080; EC 1.2.99.8): BBF96_RS03815 (WP_127015913.1, 157 aa), BBF96_RS04275 (WP_127015997.1, 154 aa), BBF96_RS09585 (WP_127016941.1, 166 aa), BBF96_RS09775 (WP_127016975.1, 163 aa)
  D-glyceraldehyde + A + H2O = (R)-glycerate + AH2 + H(+)
- GarK, Glycerate 2-kinase (COG1929; EC 2.7.1.165): BBF96_RS05590 (WP_127016234.1, 379 aa)
  (R)-glycerate + ATP = (2R)-2-phosphoglycerate + ADP + H(+)
Not found in this genome: Gld (COG2303), Gnl (COG3386), GntK (COG3265), Gad (COG4948), GckA (COG2379)

Pathway or system: Non-phosphorylated Entner-Doudoroff pathway.
